EMBL GEMs Polaribacter reichenbachii 6Alg 8T: Cysteine Metabolism
Organism: Polaribacter reichenbachii 6Alg 8T
13 reactions and 20 genes.
The model file names no subsystems; reactions are grouped by the subsystem or pathway that their identifiers have in BiGG, VMH, KEGG or MetaCyc, so a group may be only a fragment of its pathway.

1. Alanyl aminopeptidase (cys-gly) (AMPTASECG), EC 3.4.13.18
   Cys-Gly + H2O → L-Cysteine + Glycine  (cytosol)
   Genes: WP_068355894.1 or WP_068357738.1 or WP_068364128.1

2. Cysteine Desulfhydrase (CYSDS), EC 4.4.1.8
   L-Cysteine + H2O → Hydrogen sulfide + Ammonium + Pyruvate  (cytosol)
   Genes: WP_068355860.1 or WP_068356584.1 or WP_068362899.1

3. Cysteine synthase (CYSS), EC 2.5.1.65
   O-Acetyl-L-serine + Hydrogen sulfide → Acetate + L-Cysteine + H+  (cytosol)
   Genes: WP_068355826.1 or WP_068355866.1 or WP_068364587.1

4. Cysteine desulfurase (CYSDSF)
   L-Cysteine → L-Alanine + Sulfur  (cytosol)
   Genes: WP_068364128.1

5. Cysteine transaminase (CYSTA), EC 2.6.1.3
   2-Oxoglutarate + L-Cysteine ⇌ L-Glutamate + Mercaptopyruvate  (cytosol)
   Genes: WP_068355791.1

6. Sulfate adenyltransferase (SADT2), EC 2.7.7.4
   ATP + GTP + H2O + Sulfate → Adenosine 5'-phosphosulfate + GDP + Phosphate + Diphosphate  (cytosol)
   Genes: WP_068357682.1 or (WP_068355846.1 and WP_068355897.1)

7. Adenylyl-sulfate kinase (ADSK), EC 2.7.1.25
   Adenosine 5'-phosphosulfate + ATP → ADP + H+ + 3'-Phosphoadenylyl sulfate  (cytosol)
   Genes: WP_068359475.1 or (WP_068355846.1 and WP_068355897.1)

8. Phosphoadenylyl-sulfate reductase (thioredoxin) (PAPSR), EC 1.8.4.8
   3'-Phosphoadenylyl sulfate + Reduced thioredoxin → 2 H+ + Adenosine 3',5'-bisphosphate + Sulfite + Oxidized thioredoxin  (cytosol)
   Genes: WP_068355815.1 or WP_068355849.1 or WP_068361244.1 or (WP_068355815.1 and WP_068355849.1) or (WP_068355849.1 and WP_068361244.1)

9. 3',5'-bisphosphate nucleotidase (BPNT), EC 3.1.3.7
   H2O + Adenosine 3',5'-bisphosphate → AMP + Phosphate  (cytosol)
   Genes: WP_068363899.1

10. Sulfite reductase  NADPH2 (SULR), EC 1.8.1.2
   5 H+ + 3 NADPH + Sulfite → 3 H2O + Hydrogen sulfide + 3 NADP+  (cytosol)
   Genes: WP_068358508.1

11. Serine O-acetyltransferase (SERAT), EC 2.3.1.30
   Acetyl-CoA + L-Serine ⇌ O-Acetyl-L-serine + CoA  (cytosol)
   Genes: WP_068355829.1

12. O-acetyl-L-serine sulfhydrylase (SLCYSS), EC 2.5.1.47
   O-Acetyl-L-serine + Thiosulfate → Acetate + S-Sulfo-L-cysteine  (cytosol)
   Genes: WP_068355826.1

13. S-sulfo-L-cysteine sulfite lyase (SCYSSL)
   2 Reduced glutathione + S-Sulfo-L-cysteine → L-Cysteine + Oxidized glutathione + H+ + Sulfite  (cytosol)